# Phytohormone action > abscisic acid > perception and signalling > receptor activities > plasma membrane-localized receptor (GTG)

Organism: Fragaria vesca
Source: MapMan bin assignment (PLAZA 5.0)

Genes assigned to this bin (1):
- FvH4_7g34230

Identifier: 11.1.2.1.4
Parent bin: Phytohormone action > abscisic acid > perception and signalling > receptor activities
